Organism: Bradyrhizobium amphicarpaeae. Proteins placed by automatic annotation (unreviewed entries).

Sub-pathway: lipid IV(A) from (3R)-3-hydroxytetradecanoyl-[acyl-carrier-protein] and UDP-N-acetyl-alpha-D-glucosamine
Step 2 of 6: UDP-3-O-acyl-N-acetylglucosamine deacetylase (EC 3.5.1.108). Genes: lpxC (CIT40_24815, A0A2U8PZI1)
  a UDP-3-O-[(3R)-3-hydroxyacyl]-N-acetyl-alpha-D-glucosamine + H2O = a UDP-3-O-[(3R)-3-hydroxyacyl]-alpha-D-glucosamine + acetate [RHEA:67816]
Step 6 of 6: tetraacyldisaccharide 4'-kinase (EC 2.7.1.130). Genes: lpxK (CIT40_03945, A0A2U8PNG2)
  a lipid A disaccharide + ATP = a lipid IVA + ADP + H(+) [RHEA:67840]

Pathway: lipid IV(A) biosynthesis (glycolipid biosynthesis) in Bradyrhizobium amphicarpaeae.
